# Biosynthesis of various plant secondary metabolites - Pseudomonas rhodesiae
KEGG pathway prx00999
Organism: Pseudomonas rhodesiae (Prokaryotes > Bacteria > other Gammaproteobacteria > Pseudomonas)
Derived from the reference map by orthology, which does not show that the pathway is active here.
Class: Metabolism > Biosynthesis of other secondary metabolites

[Reactions]
L-Methionine => S-Adenosyl-L-methionine. Orthophosphate + Diphosphate + S-Adenosyl-L-methionine <=> ATP + L-Methionine + H2O (R00177, EC 2.5.1.6). Catalysed by S-adenosylmethionine synthetase: HRH33_25140.
cis-beta-D-Glucosyl-2-hydroxycinnamate => cis-2-Hydroxycinnamate. cis-beta-D-Glucosyl-2-hydroxycinnamate + H2O <=> cis-2-Hydroxycinnamate + D-Glucose (R04998, EC 3.2.1.21). Catalysed by beta-glucosidase: bglX (HRH33_07755), HRH33_17760.
3-Dehydroshikimate => 3,5-Dehydroshikimate. 3-Dehydroshikimate + NADP+ <=> 3,5-Dehydroshikimate + NADPH + H+ (R12885, EC 1.1.1.25). Catalysed by shikimate dehydrogenase: aroE (HRH33_01015).
